A KEGG organism pathway
Organism: Aquisphaera giovannonii (Prokaryotes > Bacteria > Planctomycetota > Aquisphaera)
The steps and any description are KEGG's general ones. This genome's genes are matched to them by orthology.

[Reaction sequence 1]
1) L-Aspartate => Iminoaspartate. L-Aspartate + Oxygen <=> Iminoaspartate + Hydrogen peroxide (R00481, EC 1.4.3.16). Catalysed by L-aspartate oxidase: nadB (OJF2_48580).
2) Iminoaspartate => Quinolinate. Quinolinate + 2 H2O + Orthophosphate <=> Iminoaspartate + Glycerone phosphate (R04292, EC 2.5.1.72). Catalysed by quinolinate synthase: nadA (OJF2_56840).
3) Quinolinate => Nicotinate D-ribonucleotide. Nicotinate D-ribonucleotide + Diphosphate + CO2 <=> Quinolinate + 5-Phospho-alpha-D-ribose 1-diphosphate (R03348, EC 2.4.2.19). Catalysed by nicotinate-nucleotide pyrophosphorylase (carboxylating): nadC (OJF2_46630).
4) Nicotinate D-ribonucleotide <=> Deamino-NAD+. ATP + Nicotinate D-ribonucleotide <=> Diphosphate + Deamino-NAD+ (R03005, EC 2.7.7.1, 2.7.7.18). Catalysed by nicotinate-nucleotide adenylyltransferase: nadD (OJF2_47050); HTH-type transcriptional regulator, transcriptional repressor of NAD biosynthesis genes: nadR (OJF2_30050).
5) Deamino-NAD+ => NAD+. ATP + Deamino-NAD+ + L-Glutamine + H2O <=> AMP + Diphosphate + NAD+ + L-Glutamate (R00257, EC 6.3.5.1). Catalysed by NAD+ synthase (glutamine-hydrolysing): nadE (OJF2_74330).

[Further reactions]
* Succinate semialdehyde => Succinate. Succinate semialdehyde + NAD+ + H2O <=> Succinate + NADH + H+ (R00713, EC 1.2.1.16). Catalysed by succinate-semialdehyde dehydrogenase / glutarate-semialdehyde dehydrogenase: gabD (OJF2_36710).
* Succinate semialdehyde => Succinate. Succinate semialdehyde + NADP+ + H2O <=> Succinate + NADPH + H+ (R00714, EC 1.2.1.16, 1.2.1.79). Catalysed by succinate-semialdehyde dehydrogenase / glutarate-semialdehyde dehydrogenase: gabD.
* Nicotinate D-ribonucleotide <=> Nicotinate. Nicotinate D-ribonucleotide + Diphosphate + ADP + Orthophosphate <=> Nicotinate + 5-Phospho-alpha-D-ribose 1-diphosphate + ATP + H2O + H+ (R01724, EC 6.3.4.21). Catalysed by nicotinate phosphoribosyltransferase: pncB2 (OJF2_12690).
* Nicotinate D-ribonucleotide => Nicotinate D-ribonucleoside. Nicotinate D-ribonucleotide + H2O <=> Nicotinate D-ribonucleoside + Orthophosphate (R03346, EC 3.1.3.5). Catalysed by 5'-nucleotidase: nagD (OJF2_34290); 5'/3'-nucleotidase: surE_1 (OJF2_54760), surE_2 (OJF2_77660).
* Nicotinate D-ribonucleoside <=> Nicotinate. Nicotinate D-ribonucleoside + Orthophosphate <=> Nicotinate + alpha-D-Ribose 1-phosphate + H+ (R02295, EC 2.4.2.1). Catalysed by purine-nucleoside phosphorylase: punA_1 (OJF2_08920), punA_2 (OJF2_53050).
* Nicotinamide => Nicotinate. Nicotinamide + H2O <=> Nicotinate + Ammonia (R01268, EC 3.5.1.19). Catalysed by nicotinamidase/pyrazinamidase: OJF2_70280.
* Nicotinamide D-ribonucleotide <=> NAD+. ATP + Nicotinamide D-ribonucleotide <=> Diphosphate + NAD+ (R00137, EC 2.7.7.1, 2.7.7.18). Catalysed by nicotinate-nucleotide adenylyltransferase: nadD; HTH-type transcriptional regulator, transcriptional repressor of NAD biosynthesis genes: nadR.
* NAD+ => NADP+. ATP + NAD+ <=> ADP + NADP+ (R00104, EC 2.7.1.23). Catalysed by NAD+ kinase: ppnK_1 (OJF2_62920).
* NAD+ <=> NADP+. NADPH + NAD+ <=> NADP+ + NADH (R00112, EC 1.6.1.1). Catalysed by NAD(P) transhydrogenase: sthA (OJF2_62420).
* NAD+ => Nicotinamide. NAD+ + Histone N6-acetyl-L-lysine + H2O <=> Nicotinamide + Histone-L-lysine + O-Acetyl-ADP-ribose + H+ (R10633, EC 2.3.1.286). Catalysed by NAD-dependent protein deacetylase/lipoamidase: cobB_3 (OJF2_47480).
* NAD+ => Nicotinamide. NAD+ + Protein N6-acetyl-L-lysine + H2O <=> Nicotinamide + Protein lysine + O-Acetyl-ADP-ribose + H+ (R10634, EC 2.3.1.286). Catalysed by NAD-dependent protein deacetylase/lipoamidase: cobB_3.
* NAD+ <=> NADP+. NADPH + NAD+ + H+ <=> NADP+ + NADH + H+ (R13176, EC 7.1.1.1). Catalysed by proton-translocating NAD(P)+ transhydrogenase subunit alpha: pntA (OJF2_78720), pntAA (OJF2_78730); proton-translocating NAD(P)+ transhydrogenase subunit beta: pntB (OJF2_78710).
* Nicotinamide D-ribonucleotide => Nicotinamide-beta-riboside. Nicotinamide D-ribonucleotide + H2O <=> Nicotinamide-beta-riboside + Orthophosphate (R02323, EC 3.1.3.5). Catalysed by 5'-nucleotidase: nagD; 5'/3'-nucleotidase: surE_1, surE_2.
* Nicotinamide-beta-riboside <=> Nicotinamide. Nicotinamide-beta-riboside + Orthophosphate <=> Nicotinamide + alpha-D-Ribose 1-phosphate (R02294, EC 2.4.2.1). Catalysed by purine-nucleoside phosphorylase: punA_1, punA_2.
* Nicotinamide-beta-riboside => Nicotinamide D-ribonucleotide. ATP + Nicotinamide-beta-riboside <=> ADP + Nicotinamide D-ribonucleotide (R02324, EC 2.7.1.22). Catalysed by HTH-type transcriptional regulator, transcriptional repressor of NAD biosynthesis genes: nadR.

The pathway described above: Nicotinate and nicotinamide metabolism - Aquisphaera giovannonii
KEGG pathway agv00760
Class: Metabolism > Metabolism of cofactors and vitamins

[Modules complete in this genome]
* NAD biosynthesis, aspartate => quinolinate => NAD (M00115)
